Purine nucleoside salvage in Streptococcus merionis

Class: Purine metabolism. Proteins placed by automatic annotation (unreviewed entries).

Member: purine-nucleoside phosphorylase (EC 2.4.2.1). Genes: punA (SAMEA4412692_00778, A0A239SRA8)
  a purine 2'-deoxy-D-ribonucleoside + phosphate = a purine nucleobase + 2-deoxy-alpha-D-ribose 1-phosphate [RHEA:36431]
